AGORA2 Pseudomonas monteilii USDA ARS USMARC 56711, a genome-scale metabolic model of Pseudomonas monteilii USDA ARS USMARC 56711: subsystems with one or two reactions
Reactions are grouped by the subsystem they have in other AGORA2 strains.

1. 3-Hydroxypropionyl-CoA hydro-lyase
   3-hydroxypropanoyl-CoA(4-) <-> H2O + acryloyl-CoA(4-)  (cytoplasm)
   Genes: Pseudomonas_monteilii_USDA_ARS_USMARC_56711__.RAST.CDS.1535 or Pseudomonas_monteilii_USDA_ARS_USMARC_56711__.RAST.CDS.1493
Subsystem: Carbon fixation pathways in prokaryotes

1. 4-Nitrophenyl phosphate phosphohydrolase, EC 3.1.3.1, 3.1.3.2, 3.1.3.41
   4-nitrophenyl phosphate(2-) + H2O -> H+ + phosphate + 4-Hydroxynitrobenzene, p-Nitrophenol  (cytoplasm)
   Genes: Pseudomonas_monteilii_USDA_ARS_USMARC_56711__.RAST.CDS.1717
2. Acylamide aminohydrolase, EC 3.5.1.4
   Benzamide + H2O -> benzoate + Ammonium  (cytoplasm)
   Genes: Pseudomonas_monteilii_USDA_ARS_USMARC_56711__.RAST.CDS.324 or Pseudomonas_monteilii_USDA_ARS_USMARC_56711__.RAST.CDS.2609 or Pseudomonas_monteilii_USDA_ARS_USMARC_56711__.RAST.CDS.3419
Subsystem: Aminobenzoate degradation

1. Benzamide diffusion extracellular to periplasm
   Benzamide [extracellular] <-> Benzamide [periplasm]
Subsystem: Transport, extracellular

1. Glucose-1-Phosphate Thymidylyltransferase, EC 2.7.7.24
   dTTP + D-Glucose 1-phosphate + H+ -> dTDP-glucose(2-) + Diphosphate  (cytoplasm)
   Genes: Pseudomonas_monteilii_USDA_ARS_USMARC_56711__.RAST.CDS.3123
2. DTDPglucose 4, 6-Dehydratase, EC 4.2.1.46
   dTDP-glucose(2-) -> dTDP-4-dehydro-6-deoxy-alpha-D-glucose(2-) + H2O  (cytoplasm)
   Genes: Pseudomonas_monteilii_USDA_ARS_USMARC_56711__.RAST.CDS.212 or Pseudomonas_monteilii_USDA_ARS_USMARC_56711__.RAST.CDS.2523 or Pseudomonas_monteilii_USDA_ARS_USMARC_56711__.RAST.CDS.3121
Subsystem: Nucleotide sugar metabolism

1. UTP-Glucose-1-Phosphate Uridylyltransferase, EC 2.7.7.9
   D-Glucose 1-phosphate + H+ + UTP <-> Diphosphate + UDPglucose  (cytoplasm)
   Genes: Pseudomonas_monteilii_USDA_ARS_USMARC_56711__.RAST.CDS.1360
2. UDPglucose 4-Epimerase, EC 5.1.3.2
   UDPglucose <-> UDP-D-galactose(2-)  (cytoplasm)
   Genes: Pseudomonas_monteilii_USDA_ARS_USMARC_56711__.RAST.CDS.3105 or Pseudomonas_monteilii_USDA_ARS_USMARC_56711__.RAST.CDS.2883 or Pseudomonas_monteilii_USDA_ARS_USMARC_56711__.RAST.CDS.3119 or Pseudomonas_monteilii_USDA_ARS_USMARC_56711__.RAST.CDS.435
Subsystem: Galactose metabolism

1. glutamyl-tRNA reductase, EC 1.2.1.70
   L-Glutamyl-tRNA(Glu) + H+ + NADPH -> L-Glutamate 1-semialdehyde + NADP+ + tRNA (Glu)  (cytoplasm)
   Genes: Pseudomonas_monteilii_USDA_ARS_USMARC_56711__.RAST.CDS.717
2. Glutamyl-tRNA synthetase, EC 6.1.1.17
   ATP + L-glutamate + tRNA (Glu) -> AMP + L-Glutamyl-tRNA(Glu) + Diphosphate  (cytoplasm)
   Genes: Pseudomonas_monteilii_USDA_ARS_USMARC_56711__.RAST.CDS.2968
Subsystem: tRNA Charging

1. GTP Cyclohydrolase I, EC 3.5.4.16
   GTP + H2O -> 7,8-dihydroneopterin 3-triphosphate(4-) + Formate + H+  (cytoplasm)
   Genes: Pseudomonas_monteilii_USDA_ARS_USMARC_56711__.RAST.CDS.3061 or Pseudomonas_monteilii_USDA_ARS_USMARC_56711__.RAST.CDS.12
2. Tetrahydrobiopterin-4A-Carbinolamine Dehydratase
   4a-hydroxytetrahydrobiopterin -> 6,7-dihydrobiopterin + H2O  (cytoplasm)
   Genes: Pseudomonas_monteilii_USDA_ARS_USMARC_56711__.RAST.CDS.1259
Subsystem: Tetrahydrobiopterin metabolism

1. Carboxylic Acid Dissociation, EC 4.2.1.1
   CO2 + H2O <-> H+ + Bicarbonate  (cytoplasm)
   Genes: Pseudomonas_monteilii_USDA_ARS_USMARC_56711__.RAST.CDS.700 or Pseudomonas_monteilii_USDA_ARS_USMARC_56711__.RAST.CDS.4098
Subsystem: Miscellaneous

1. H+/K+ Gastric/Non-Gastric P-ATPase And ABC ATPase, periplasmatic, EC 3.6.3.10, 3.6.3.12
   ATP [cytoplasm] + H2O [cytoplasm] + potassium [periplasm] -> ADP [cytoplasm] + H+ [periplasm] + potassium [cytoplasm] + phosphate [cytoplasm]
2. NAD(P) transhydrogenase, periplasmatic, EC 1.6.1.1
   2 H+ [periplasm] + NADH [cytoplasm] + NADP+ [cytoplasm] -> 2 H+ [cytoplasm] + NAD+ [cytoplasm] + NADPH [cytoplasm]
Subsystem: Drug metabolism

1. isochorismatase, EC 3.3.2.1
   H2O + Isochorismate -> 2,3-Dihydro-2,3-dihydroxybenzoate + Pyruvate  (cytoplasm)
   Genes: Pseudomonas_monteilii_USDA_ARS_USMARC_56711__.RAST.CDS.3058 or Pseudomonas_monteilii_USDA_ARS_USMARC_56711__.RAST.CDS.2051 or Pseudomonas_monteilii_USDA_ARS_USMARC_56711__.RAST.CDS.2586
Subsystem: Biosynthesis of siderophore group nonribosomal peptides

1. Isopentenyl-Diphosphate D-Isomerase, EC 5.3.3.2
   Isopentenyl diphosphate <-> Dimethylallyl diphosphate  (cytoplasm)
   Genes: Pseudomonas_monteilii_USDA_ARS_USMARC_56711__.RAST.CDS.1988
Subsystem: Squalene and cholesterol synthesis

1. nitric oxide dioxygenase, EC 1.14.12.17
   NADH + 2 Nitric oxide + 2 O2 -> H+ + NAD+ + 2 Nitrate  (cytoplasm)
   Genes: Pseudomonas_monteilii_USDA_ARS_USMARC_56711__.RAST.CDS.779
2. nitric oxide dioxygenase, EC 1.14.12.17
   NADPH + 2 Nitric oxide + 2 O2 -> H+ + NADP+ + 2 Nitrate  (cytoplasm)
   Genes: Pseudomonas_monteilii_USDA_ARS_USMARC_56711__.RAST.CDS.779
Subsystem: Nitrogen metabolism

1. Inorganic Diphosphatase, EC 3.6.1.1
   H2O + Diphosphate -> H+ + 2 phosphate  (cytoplasm)
   Genes: Pseudomonas_monteilii_USDA_ARS_USMARC_56711__.RAST.CDS.467
Subsystem: Oxidative phosphorylation

1. RE1944, EC 2.3.1.65
   ATP + Lipoate <-> lipoyl-AMP(1-) + Diphosphate  (cytoplasm)
   Genes: Pseudomonas_monteilii_USDA_ARS_USMARC_56711__.RAST.CDS.366
Subsystem: Lipoate metabolism

1. Selenophosphate Synthase, EC 2.7.9.3
   ATP + H2O + Selenide -> AMP + phosphate + Selenophosphate  (cytoplasm)
   Genes: Pseudomonas_monteilii_USDA_ARS_USMARC_56711__.RAST.CDS.792
Subsystem: Selenoamino acid metabolism